SDK2: predicted functional interactions
Reactome functional interaction network. Organism: Homo sapiens.

SDK2 has a predicted functional interaction (classifier score) with LRFN3 (0.89), SIGLEC11 (0.89).